# RNA biosynthesis > transcriptional regulation > bZIP  transcription factor superfamily > transcription factor (bZIP)

Organism: Physcomitrium patens
Source: MapMan bin assignment (MapMan store resource 542)

Genes assigned to this bin (43):
- pp3c11_3960v3.1
- pp3c13_15010v3.1
- pp3c13_15030v3.1
- pp3c14_17330v3.1
- pp3c14_19470v3.1
- pp3c14_24440v3.1
- pp3c14_6250v3.1
- pp3c15_18260v3.1
- pp3c15_18270v3.1
- pp3c15_5820v3.1
- pp3c15_7040v3.1
- pp3c17_11650v3.1
- pp3c17_21430v3.1
- pp3c17_21620v3.1
- pp3c18_14260v3.1
- pp3c18_16260v3.1
- pp3c18_19240v3.1
- pp3c19_15700v3.1
- pp3c19_15710v3.1
- pp3c19_15730v3.1
- pp3c1_33070v3.1
- pp3c1_33080v3.1
- pp3c1_38440v3.1
- pp3c1_7300v3.1
- pp3c20_7290v3.1
- pp3c21_5710v3.1
- pp3c21_5770v3.1
- pp3c22_13770v3.1
- pp3c22_13810v3.1
- pp3c22_13840v3.1
- pp3c23_19420v3.1
- pp3c24_10470v3.1
- pp3c2_26970v3.1
- pp3c2_4600v3.1
- pp3c3_16820v3.1
- pp3c5_20330v3.1
- pp3c6_7520v3.1
- pp3c7_23340v3.1
- pp3c8_11470v3.1
- pp3c9_2770v3.1
- pp3c9_2771v3.1
- pp3c9_6339v3.1
- pp3c9_6350v3.1

Identifier: 15.5.4.1
Parent bin: RNA biosynthesis > transcriptional regulation > bZIP  transcription factor superfamily
